# Tyrosine metabolism - Thermus aquaticus
KEGG pathway taq00350
Organism: Thermus aquaticus (Prokaryotes > Bacteria > Deinococcota > Thermus)
Genes are placed on KEGG's reference pathway by orthology. The organism may not use every step.
Class: Metabolism > Amino acid metabolism

[Homoprotocatechuate degradation, homoprotocatechuate => 2-oxohept-3-enedioate (module M00533, partly present)]
1) 3,4-Dihydroxyphenylacetate <=> 2-Hydroxy-5-carboxymethylmuconate semialdehyde. Reaction R03303. No gene is listed for this step.
2) 2-Hydroxy-5-carboxymethylmuconate semialdehyde <=> 5-Carboxymethyl-2-hydroxymuconate. 2-Hydroxy-5-carboxymethylmuconate semialdehyde + NAD+ + H2O <=> 5-Carboxymethyl-2-hydroxymuconate + NADH + H+ (R04418, EC 1.2.1.60). Catalysed by 5-carboxymethyl-2-hydroxymuconic-semialdehyde dehydrogenase: TO73_1003.
3) 5-Carboxymethyl-2-hydroxymuconate => 5-Carboxy-2-oxohept-3-enedioate. Reaction R04379. No gene is listed for this step.
4) 5-Carboxy-2-oxohept-3-enedioate => 2-Hydroxyhepta-2,4-dienedioate. 5-Carboxy-2-oxohept-3-enedioate <=> 2-Hydroxyhepta-2,4-dienedioate + CO2 (R04380, EC 4.1.1.68). Catalysed by 5-oxopent-3-ene-1,2,5-tricarboxylate decarboxylase / 2-hydroxyhepta-2,4-diene-1,7-dioate isomerase: TO73_1004.
5) 2-Hydroxyhepta-2,4-dienedioate <=> 2-Oxohept-3-enedioate. 2-Oxohept-3-enedioate <=> 2-Hydroxyhepta-2,4-dienedioate (R04134, EC 5.3.3.-). Catalysed by 5-oxopent-3-ene-1,2,5-tricarboxylate decarboxylase / 2-hydroxyhepta-2,4-diene-1,7-dioate isomerase: TO73_1004.

[Further reactions]
- L-Tyrosine <=> 3-(4-Hydroxyphenyl)pyruvate. L-Tyrosine + 2-Oxoglutarate <=> 3-(4-Hydroxyphenyl)pyruvate + L-Glutamate (R00734, EC 2.6.1.1, 2.6.1.9). Catalysed by aspartate aminotransferase: TO73_2338; histidinol-phosphate aminotransferase: TO73_0861, TO73_1558.
- 4-Hydroxyphenylacetate => 3,4-Dihydroxyphenylacetate. 4-Hydroxyphenylacetate + Oxygen + NADH + H+ <=> 3,4-Dihydroxyphenylacetate + NAD+ + H2O (R02698, EC 1.14.14.9). Catalysed by 4-hydroxyphenylacetate 3-monooxygenase: TO73_1002.
- 3-Hydroxyphenylacetate => 3,4-Dihydroxyphenylacetate. 3-Hydroxyphenylacetate + Oxygen + NADH + H+ <=> 3,4-Dihydroxyphenylacetate + NAD+ + H2O (R03299, EC 1.14.14.9). Catalysed by 4-hydroxyphenylacetate 3-monooxygenase: TO73_1002.
